Lysine degradation - Niallia tiangongensis
KEGG pathway ntgc00310
Organism: Niallia tiangongensis (Prokaryotes > Bacteria > Bacilli > Niallia)
Genes are placed on KEGG's reference pathway by orthology. The organism may not use every step.
Class: Metabolism > Amino acid metabolism

Reactions
- 5-Oxopentanoate <=> Glutarate. 5-Oxopentanoate + NAD+ + H2O <=> Glutarate + NADH + H+ (R02401, EC 1.2.1.20). Catalysed by succinate-semialdehyde dehydrogenase / glutarate-semialdehyde dehydrogenase: AB3U99_20065.
- L-Lysine <=> D-Lysine (R00460, EC 5.1.1.10). Catalysed by amino-acid racemase: AB3U99_03235.
- [Dihydrolipoyllysine-residue succinyltransferase] S-glutaryldihydrolipoyllysine => Glutaryl-CoA. Glutaryl-CoA + Enzyme N6-(dihydrolipoyl)lysine <=> CoA + [Dihydrolipoyllysine-residue succinyltransferase] S-glutaryldihydrolipoyllysine (R02571, EC 2.3.1.61). Catalysed by 2-oxoglutarate dehydrogenase E2 component (dihydrolipoamide succinyltransferase): odhB (AB3U99_12090).
- Enzyme N6-(dihydrolipoyl)lysine => Enzyme N6-(lipoyl)lysine. Enzyme N6-(dihydrolipoyl)lysine + NAD+ <=> Enzyme N6-(lipoyl)lysine + NADH + H+ (R07618, EC 1.8.1.4). Catalysed by dihydrolipoyl dehydrogenase: lpdA (AB3U99_09100), lpdA (AB3U99_15285).
- D-Lysine <=> 6-Amino-2-oxohexanoate. D-Lysine + 2-Oxo acid <=> 6-Amino-2-oxohexanoate + D-Amino acid (R02851, EC 2.6.1.21). Catalysed by D-alanine transaminase: dat (AB3U99_17590), dat (AB3U99_20960).
- 4-Trimethylammoniobutanal => 4-Trimethylammoniobutanoate. 4-Trimethylammoniobutanal + NAD+ + H2O <=> 4-Trimethylammoniobutanoate + NADH + H+ (R03283, EC 1.2.1.3). Catalysed by aldehyde dehydrogenase (NAD+): AB3U99_08455, AB3U99_21475.
